Organism: Polymorphum gilvum SL003B-26A1. Proteins placed by automatic annotation (unreviewed entries).

Sub-pathway: (S)-dihydroorotate from bicarbonate
Step 1 of 3: carbamoyl-phosphate synthase (glutamine-hydrolyzing) (EC 6.3.5.5); glutaminase (EC 3.5.1.2). Genes: carA (SL003B_1263, F2J0M4)
  hydrogencarbonate + L-glutamine + 2 ATP + H2O = carbamoyl phosphate + L-glutamate + 2 ADP + phosphate + 2 H(+) [RHEA:18633]
  L-glutamine + H2O = L-glutamate + NH4(+) [RHEA:15889]
Step 1 of 3: carbamoyl-phosphate synthase (glutamine-hydrolyzing) (EC 6.3.5.5); carbamoyl-phosphate synthase (ammonia) (EC 6.3.4.16). Genes: carB (SL003B_1259, F2J0M0)
  hydrogencarbonate + L-glutamine + 2 ATP + H2O = carbamoyl phosphate + L-glutamate + 2 ADP + phosphate + 2 H(+) [RHEA:18633]
  hydrogencarbonate + NH4(+) + 2 ATP = carbamoyl phosphate + 2 ADP + phosphate + 2 H(+) [RHEA:18029]
Step 2 of 3: aspartate carbamoyltransferase (EC 2.1.3.2). Genes: pyrB (SL003B_1850, F2IVZ4)
  carbamoyl phosphate + L-aspartate = N-carbamoyl-L-aspartate + phosphate + H(+) [RHEA:20013]

Sub-pathway: orotate from (S)-dihydroorotate (quinone route)
Step 1 of 1: dihydroorotate dehydrogenase (quinone) (EC 1.3.5.2). Genes: pyrD (SL003B_3263, F2IY73)
  (S)-dihydroorotate + a quinone = orotate + a quinol [RHEA:30187]

Sub-pathway: UMP from orotate
Step 1 of 2: orotate phosphoribosyltransferase (EC 2.4.2.10). Genes: pyrE (SL003B_1898, F2IW42)
  orotidine 5'-phosphate + diphosphate = orotate + 5-phospho-alpha-D-ribose 1-diphosphate [RHEA:10380]
Step 2 of 2: orotidine-5'-phosphate decarboxylase (EC 4.1.1.23). Genes: pyrF (SL003B_0007, F2IYD3)
  orotidine 5'-phosphate + H(+) = UMP + CO2 [RHEA:11596]

Pathway: UMP biosynthesis via de novo pathway (pyrimidine metabolism) in Polymorphum gilvum SL003B-26A1.
